alpha-Linolenic acid metabolism in Paracoccidioides brasiliensis (strain ATCC MYA-826 / Pb01)
Subsystem of Path2Models BMID000000142134, a genome-scale metabolic model of Paracoccidioides brasiliensis (strain ATCC MYA-826 / Pb01). It holds 5 reactions and 4 genes.
The model assigns no subsystems; reactions are grouped by the KEGG pathway of their KEGG reaction, so a group may be only a fragment of its pathway. Arrows are two-way because the pipeline did not curate directions.

reaction | equation | compartment | EC | gene rule | PMID
R07896 | FADH2 + OPC4-trans-2-enoyl-CoA ⇌ OPC4-CoA + FAD | intracellular | 1.3.3.6 | PAAG_03116 or PAAG_07421 | -
R07892 | FADH2 + OPC6-trans-2-enoyl-CoA ⇌ OPC6-CoA + FAD | intracellular | 1.3.3.6 | PAAG_03116 or PAAG_07421 | -
R07888 | FADH2 + OPC8-trans-2-enoyl-CoA ⇌ OPC8-CoA + FAD | intracellular | 1.3.3.6 | PAAG_03116 or PAAG_07421 | -
R07859 | alpha-linolenate + 1-acylglycerophosphocholine ⇌ a 1,2-diacyl-sn-glycero-3-phosphocholine + H2O | intracellular | 3.1.1.4 | PAAG_00099 or PAAG_03194 | -
R07860 | 2-acylglycerophosphocholine + alpha-linolenate ⇌ a 1,2-diacyl-sn-glycero-3-phosphocholine + H2O | intracellular | 3.1.1.32 | PAAG_00099 or PAAG_03194 | -

Genes: PAAG_03116, PAAG_07421, PAAG_00099, PAAG_03194